Heme O biosynthesis in Snuella sedimenti

Class: Porphyrin-containing compound metabolism. Proteins placed by automatic annotation (unreviewed entries).

Sub-pathway: heme O from protoheme
Step 1 of 1: heme o synthase (EC 2.5.1.141). Genes: cyoE (JF259_14600, A0A8J7J3U4)
  heme b + (2E,6E)-farnesyl diphosphate + H2O = Fe(II)-heme o + diphosphate [RHEA:28070]
